Lipoprotein biosynthesis (signal peptide cleavage) in Sphingorhabdus rigui

Class: Protein modification. Proteins placed by automatic annotation (unreviewed entries).

Other members. Genes: lspA (GGR91_000052, A0A840AYT0)
